Organism: Mesorhizobium amorphae CCNWGS0123. Proteins placed by automatic annotation (unreviewed entries).

Sub-pathway: L-valine from pyruvate
Step 1 of 4: acetolactate synthase (EC 2.2.1.6). Genes: MEA186_26089 (G6YGV7), ilvH (MEA186_26094, G6YGV8)
  2 pyruvate + H(+) = (2S)-2-acetolactate + CO2 [RHEA:25249]
Step 2 of 4: ketol-acid reductoisomerase (NADP(+)) (EC 1.1.1.86); ketol-acid reductoisomerase [NAD(P)(+)] (EC 1.1.1.383). Genes: ilvC (MEA186_26234, G6YGY4)
  (2R)-2,3-dihydroxy-3-methylbutanoate + NADP(+) = (2S)-2-acetolactate + NADPH + H(+) [RHEA:22068]
  (2R,3R)-2,3-dihydroxy-3-methylpentanoate + NADP(+) = (S)-2-ethyl-2-hydroxy-3-oxobutanoate + NADPH + H(+) [RHEA:13493]
Step 3 of 4: dihydroxy-acid dehydratase (EC 4.2.1.9). Genes: ilvD (MEA186_16567, G6YBI7), ilvD (MEA186_19252, G6YD15)
  (2R,3R)-2,3-dihydroxy-3-methylpentanoate = (S)-3-methyl-2-oxopentanoate + H2O [RHEA:27694]
  (2R)-2,3-dihydroxy-3-methylbutanoate = 3-methyl-2-oxobutanoate + H2O [RHEA:24809]
Step 4 of 4: branched-chain-amino-acid transaminase (EC 2.6.1.42). Genes: ilvE (MEA186_15002, G6YAM8)
  L-leucine + 2-oxoglutarate = 4-methyl-2-oxopentanoate + L-glutamate [RHEA:18321]
  L-isoleucine + 2-oxoglutarate = (S)-3-methyl-2-oxopentanoate + L-glutamate [RHEA:24801]
  L-valine + 2-oxoglutarate = 3-methyl-2-oxobutanoate + L-glutamate [RHEA:24813]

Pathway: L-valine biosynthesis (amino-acid biosynthesis) in Mesorhizobium amorphae CCNWGS0123.
